Organism: Gloeomargaritales cyanobacterium VI4D9, genome GCA_022206215.1 (Cyanobacteriota); 3 of 3 orthologous groups of one pathway present.

- LipA, Lipoate synthase (COG0320; EC 2.8.1.8): LQF76_03575 (WAS05983.1, 303 aa)
  [[Fe-S] cluster scaffold protein carrying a second [4Fe-4S](2+) cluster] + N(6)-octanoyl-L-lysyl-[protein] + 2 oxidized [2Fe-2S]-[ferredoxin] + 2 S-adenosyl-L-methionine + 4 H(+) = [[Fe-S] cluster scaffold protein] + N(6)-[(R)-dihydrolipoyl]-L-lysyl-[protein] + 4 Fe(3+) + 2 hydrogen sulfide + 2 5'-deoxyadenosine + 2 L-methionine + 2 reduced [2Fe-2S]-[ferredoxin]
- LipB, Lipoate-protein ligase B (COG0321; EC 2.3.1.181): LQF76_00420 (WAS05389.1, 220 aa)
  octanoyl-[ACP] + L-lysyl-[protein] = N(6)-octanoyl-L-lysyl-[protein] + holo-[ACP] + H(+)
- LplA, Lipoate-protein ligase A (COG0095; EC 6.3.1.20): LQF76_03210 (WAS05917.1, 214 aa)
  L-lysyl-[lipoyl-carrier protein] + (R)-lipoate + ATP = N(6)-[(R)-lipoyl]-L-lysyl-[lipoyl-carrier protein] + AMP + diphosphate + H(+)

Pathway or system: Lipoate biosynthesis.
